One subsystem of EMBL GEMs Bacillus circulans NBRC 13626, a genome-scale metabolic model of Bacillus circulans NBRC 13626: 7 reactions and 10 genes.
The model file names no subsystems; reactions are grouped by the subsystem or pathway that their identifiers have in BiGG, VMH, KEGG or MetaCyc, so a group may be only a fragment of its pathway.

1. D-serine dehydrogenase
   NADP+ + D-Serine <=> 2-Aminomalonate semialdehyde + H+ + NADPH  (cytosol)
   Genes: FOC77_RS00170 [WP_061797146_1]

2. L-serine dehydrogenase, EC 1.1.1.276
   NADP+ + L-Serine <=> 2-Aminomalonate semialdehyde + H+ + NADPH  (cytosol)
   Genes: FOC77_RS00170 [WP_061797146_1]

3. Phosphoglycerate dehydrogenase, EC 1.1.1.95
   3-Phospho-D-glycerate + NAD+ => 3-Phosphohydroxypyruvate + H+ + NADH  (cytosol)
   Genes: FOC77_RS09220 [WP_047941575_1] or FOC77_RS22770 [WP_061799218_1] or FOC77_RS22780 [WP_061799226_1]

4. Phosphoserine transaminase, EC 2.6.1.52
   3-Phosphohydroxypyruvate + L-Glutamate => 2-Oxoglutarate + O-Phospho-L-serine  (cytosol)
   Genes: serC [WP_061797561_1]

5. Phosphoserine phosphatase (L-serine), EC 3.1.3.3
   H2O + O-Phospho-L-serine => Phosphate + L-Serine  (cytosol)
   Genes: FOC77_RS09760 [WP_047942962_1] or FOC77_RS02815 [WP_047944171_1]

6. Glycine hydroxymethyltransferase, reversible, EC 2.1.2.1
   L-Serine + 5,6,7,8-Tetrahydrofolate <=> Glycine + H2O + 5,10-Methylenetetrahydrofolate  (cytosol)
   Genes: FOC77_RS24070 [WP_061800831_1]

7. L-serine deaminase, EC 4.3.1.19
   L-Serine => Ammonium + Pyruvate  (cytosol)
   Genes: sdaAB [WP_047939962_1] and sdaAA [WP_047939963_1]

Subsystem: Glycine and Serine Metabolism